vernolate biosynthesis II

Organism: Salvia miltiorrhiza Bunge
Source: RedsageCyc enzyme list, placed on PMN pathways by enzyme name (computationally predicted pathway/genome database)

Identifier: PWY-7634
Synonyms: vernolic acid biosynthesis II
Pathway class: Vernolate Biosynthesis
Linked pathways: a [glycerolipid]-linoleate -> linoleate biosynthesis I (plants)
Expected taxonomic range: Viridiplantae
Expected taxonomic range: Viridiplantae
References: PMID 8267615, 8489257, 11842164, 9572738

Summary (from the reference record of this pathway):
General Background Vernolate (vernolic acid) is an unusual fatty acid with an 18-carbon chain that contains a cis double bond at position 9 and an epoxy group at positions 12-13. This unusual fatty acid is found in high concentration (from 60 up to 75%) in seed oils of several Asteraceae genera, including Stokesia, Vernonia, and Crepis [PMID 7033990], as well as certain Euphorbiaceae species such as Euphorbia lagascae and Bernardia pulchella. Small amount of vernolate and related epoxy fatty acids are also found in Avena sativa (white oat) [PMID 18707115]. Epoxy fatty acids are valuable products and are widely used as plastisizers. The ability of the epoxy group to crosslink makes vernolate-containing oils useful in adhesives and coating materials such as paint. It can also be used as a precursor of monomeric components of nylon-11 and nylon-12. Several types of enzymes have been reported to catalyze the synthesis of vernolate from linoleate. In Crepis palaestina a fatty acid desaturase-like enzyme is responsible for the epoxidation (see vernolate biosynthesis I) [PMID 9572738]. In the plant Euphorbia lagascae two different enzymes have been described - a peroxygenase that can epoxidize free linoleate to generate vernolate [PMID 8267615, 21784965] (see vernolate biosynthesis III), and a cytochrome P450 enzyme (this pathway). About This Pathway The cytochrome P450 has been reported to act on linoleate bound to phosphatidylcholine [PMID 8489257] as well as on free linoleate [PMID 8267615]. A cDNA encoding the enzyme, CYP726A1, was isolated from Euphorbia lagascae and heterologously expressed in yeast, confirming its proposed activity [PMID 11842164]. Its epoxygenase activity was demonstrated in an in vitro enzyme assay with the labeled substrate sn-1-palmitoyl-sn-2-[1[14C]linoleoyl-phosphatidylcholine. The epoxygenase activity was also demonstrated in an in vivo assay of the transgenic yeast cells when the growth medium was supplied with either linoleate or α-linolenate [PMID 11842164].

Steps:
1. 1-palmitoyl-2-linoleoyl-phosphatidylcholine + a reduced [NADPH-hemoprotein reductase] + dioxygen => 1-palmitoyl-2-vernoloyl-phosphatidylcholine + an oxidized [NADPH-hemoprotein reductase] + H2O (EC 1.14.14.M33; RXN-11671)
   enzyme: linoleate epoxidase, encoded by SMIL_00010269, SMIL_00022833, SMIL_00028147, SMIL_00028148, SMIL_00019389

Genes (5): SMIL_00010269, SMIL_00022833, SMIL_00028147, SMIL_00028148, SMIL_00019389
